One subsystem of EMBL GEMs Desulfotomaculum alcoholivorax DSM 16058, a genome-scale metabolic model of Desulfotomaculum alcoholivorax DSM 16058: 5 reactions and 10 genes.
The model file names no subsystems; reactions are grouped by the subsystem or pathway that their identifiers have in BiGG, VMH, KEGG or MetaCyc, so a group may be only a fragment of its pathway.

- ATP + L-Glutamate + Ammonium -> ADP + L-Glutamine + H+ + Phosphate in the cytosol. Glutamine synthetase (EC 6.3.1.2), encoded by WP_027364063.1 or WP_027365372.1 or WP_027365373.1.
- 2-Oxoglutarate + L-Glutamine + H+ + Nicotinamide adenine dinucleotide - reduced -> 2 L-Glutamate + Nicotinamide adenine dinucleotide in the cytosol. Glutamate synthase  NADH2 (EC 1.4.1.14), encoded by WP_027365344.1 and WP_027365345.1 and WP_027365346.1 and WP_027365347.1 and WP_027365348.1.
- L-Glutamate + H2O + Nicotinamide adenine dinucleotide -> 2-Oxoglutarate + H+ + Nicotinamide adenine dinucleotide - reduced + Ammonium in the cytosol. Glutamate dehydrogenase  NAD (EC 1.4.1.4), encoded by WP_027364376.1.
- L-Glutamate + H2O + Nicotinamide adenine dinucleotide phosphate <-> 2-Oxoglutarate + H+ + Nicotinamide adenine dinucleotide phosphate - reduced + Ammonium in the cytosol. Glutamate dehydrogenase (NADP) (EC 1.4.1.4), encoded by WP_027364376.1.
- 2-Oxoglutarate + L-Glutamine + H+ + Nicotinamide adenine dinucleotide phosphate - reduced -> 2 L-Glutamate + Nicotinamide adenine dinucleotide phosphate in the cytosol. Glutamate synthase (NADPH) (EC 1.4.1.13), encoded by WP_027364109.1 and WP_027365347.1.

Genes: WP_027364063.1, WP_027365372.1, WP_027365373.1, WP_027364376.1, WP_027365344.1, WP_027365345.1, WP_027365346.1, WP_027365347.1, WP_027365348.1, WP_027364109.1

Subsystem: Glutamate metabolism